Cysteine and methionine metabolism in unclassified Clostridiales 2 (metagenomic species pangenome msp_1695)
Subsystem of Gut microbiome atlas model msp_1695, a genome-scale metabolic model of unclassified Clostridiales 2 (metagenomic species pangenome msp_1695). It holds 29 reactions.
The model file names no subsystems; reactions are grouped by the subsystem or pathway that their identifiers have in BiGG, VMH, KEGG or MetaCyc, so a group may be only a fragment of its pathway.

reaction | equation | compartment | EC | gene rule | PMID
O-Succinyl-L-homoserine succinate-lyase (adding cysteine) | H2O + O-Succinyl-L-homoserine -> NH3 + Succinate + H+ + 2-Oxobutyrate | cytosol | 2.5.1.48, 4.2.99.9 | - | -
L-Methionine methanethiol-lyase (deaminating) | H2O + L-Methionine <-> NH3 + 2-Oxobutyrate + MTTL | cytosol | 4.4.1.11 | - | -
L-Cystine Lysteine-lyase (deaminating) | H2O + L-Cystine <-> NH3 + Pyruvate + Thiocysteine | cytosol | 4.4.1.1, 4.4.1.8 | - | -
O-Acetyl-L-homoserine acetate-lyase (adding methanethiol) | H2S2O3 + O-Acetyl-L-homoserine + trdrd -> Acetate + Sulfite + Homocysteine + trdox | cytosol | 2.5.1.49 | - | -
O-Acetyl-L-homoserine succinate-lyase (adding cysteine) | L-Cysteine + O-Acetyl-L-homoserine <-> Acetate + Cystathionine | cytosol | 2.5.1.49, 4.2.99.9 | - | -
S-Adenosyl-L-methionine:L-homocysteine S-methyltransferase | S-Adenosyl-L-methionine + Homocysteine -> S-Adenosyl-homocysteine + L-Methionine + H+ | cytosol | 2.1.1.10 | - | -
S-Adenosyl-L-homocysteine homocysteinylribohydrolase | H2O + S-Adenosyl-homocysteine <-> Adenine + S-Ribosylhomocysteine | cytosol | 3.2.2.9 | - | -
Methylthioadenosine methylthioribohydrolase | H2O + 5-Methylthioadenosine <-> Adenine + 5-Methylthio-D-ribose | cytosol | 3.2.2.16, 3.2.2.9 | - | -
ATP:S5-methyl-5-thio-D-ribose 1-phosphotransferase | ATP + 5-Methylthio-D-ribose -> ADP + methylthioribose-1-phosphate | cytosol | 2.7.1.100 | - | -
5-Methylthio-5-deoxy-D-ribose-1-phosphate ketol-isomerase | methylthioribose-1-phosphate <-> methylthioribulose-1-phosphate | cytosol | 5.3.1.23 | - | -
S-Methyl-5-thio-D-ribulose-1-phosphate hydro-lyase | methylthioribulose-1-phosphate -> H2O + 2,3-diketo5-methylthio-1-phosphopentane | cytosol | 4.2.1.109 | - | -
2,3-diketo-5-methylthiopentyl-1-phosphate enolase | 2,3-diketo5-methylthio-1-phosphopentane <-> H+ + 2-Hydroxy-3-keto-5-methylthiopentenyl-1-phosphate | cytosol | 3.1.3.77 | - | -
2-hydroxy-3-keto-5-methylthiopentenyl-1-phosphate phophatase | H2O + 2-Hydroxy-3-keto-5-methylthiopentenyl-1-phosphate -> Phosphate + H+ + 1,2-dihydroxy-3-keto-5-methylthiopentene | cytosol | 3.1.3.77 | - | -
1,2-dihydroxy-5-(methylthio)pent-1-en-3-one:oxygen oxidoreductase | O2 + 1,2-dihydroxy-3-keto-5-methylthiopentene -> Formate + H+ + 4-methylthio 2-oxobutyrate | cytosol | 1.13.11.54 | - | -
2-keto-4-methylthiobutyrate transamination | L-Glutamate + 4-methylthio 2-oxobutyrate <-> 2-Oxoglutarate + L-Methionine | cytosol | 2.6.1.5, 2.6.1.57 | - | -
L-Cysteine:2-oxoglutarate aminotransferase | 2-Oxoglutarate + L-Cysteine <-> L-Glutamate + Mercaptopyruvate | cytosol | 2.6.1.3, 2.6.1.1 | - | -
L-Cysteate:2-oxoglutarate aminotransferase | 2-Oxoglutarate + L-Cysteate <-> L-Glutamate + 3-Sulfopyruvate | cytosol | 2.6.1.1 | - | -
3-Sulfino-L-alanine:2-oxoglutarate aminotransferase | L-Glutamate + 3-Sulfinopyruvate -> 2-Oxoglutarate + 3-Sulfinoalanine | cytosol | 2.6.1.1 | - | -
3-Mercaptolactate:NAD+ oxidoreductase | NADH + H+ + Mercaptopyruvate -> NAD + 3-Mercaptolactate | cytosol | 1.1.1.27 | - | -
ATP:L-methione S-adenosyltransferase | H2O + ATP + L-Methionine <-> Phosphate + PPi + S-Adenosyl-L-methionine | cytosol | 2.5.1.6 | - | -
S-Adenosyl-L-methionine carboxy-lyase | S-Adenosyl-L-methionine + H+ -> CO2 + S-Adenosylmethioninamine | cytosol | 4.1.1.50 | - | -
S-Adenosylmethioninamine:putrescine 3-aminopropyltransferase | Putrescine + S-Adenosylmethioninamine -> H+ + 5-Methylthioadenosine + Spermidine | cytosol | 2.5.1.16 | - | -
5-(Methylthio)-2,3-dioxopentyl-phosphate phosphohydrolase | Phosphate + 2 H+ + 1,2-dihydroxy-3-keto-5-methylthiopentene -> H2O + 2,3-diketo5-methylthio-1-phosphopentane | cytosol | 3.1.3.77 | - | -
L-cysteate bisulfite-lyase (deaminating) | H2O + L-Cysteate -> NH3 + Pyruvate + Sulfite | cytosol | 4.4.1.25 | - | -
L-Cysteine L-homocysteine-lyase (deaminating) | H2O + L-Cysteine -> NH3 + Pyruvate + H2S | cytosol | 4.1.99.1, 4.4.1.1, 4.4.1.8 | - | -
O3-Acetyl-L-serine acetate-lyase (adding hydrogen sulfide) | H2S + O-Acetyl-L-serine -> Acetate + H+ + L-Cysteine | cytosol | 2.5.1.47, 2.5.1.65, 4.2.99.8 | - | -
L-Cysteine:oxygen oxidoreductase | O2 + L-Cysteine -> H+ + 3-Sulfinoalanine | cytosol | 1.13.11.20 | - | -
O-Acetyl-L-homoserine acetate-lyase (adding methanethiol) | H2S + O-Acetyl-L-homoserine -> Acetate + H+ + Homocysteine | cytosol | 2.5.1.49, 4.2.99.8, 4.2.99.10 | - | -
O-Succinyl-L-homoserine succinate-lyase (adding cysteine) | H2S + O-Succinyl-L-homoserine -> Succinate + H+ + Homocysteine | cytosol | 2.5.1.48, 4.2.99.9, 2.5.1.- | - | -